# GnRH secretion - Mustela lutreola (European mink)
KEGG pathway mlk04929
Organism: Mustela lutreola (European mink) (Eukaryotes > Animals > Mammals > Carnivora)
Derived from the reference map by orthology, which does not show that the pathway is active here.
Class: Organismal Systems > Endocrine system

Interactions and regulation (reference wiring, genes placed by orthology)
- Key: -> activation, -| inhibition, => induced expression, =| repressed expression, --- binding, -+- dissociation, ..> indirect effect, -/- lost interaction, ... state change.
- CACNA1G/CACNA1H/CACNA1I is linked to TRPC1/TRPC4/TRPC5 (relation type not given)
- GABBR2/GABBR1 is linked to KCNJ11 group (KCNJ11, KCNJ3, KCNJ6, KCNJ9, KCNJ5) (relation type not given)
- Estradiol-17beta is linked to KISS1 (relation type not given)
- KISS1 is linked to KISS1R (relation type not given)
- KISS1R is linked to GNAQ/GNA11, PIK3R3 group (PIK3R3, PIK3R2, PIK3R1, PIK3CD, PIK3CB, PIK3CA) and ARRB2/ARRB1 (relation type not given)
- GNAQ/GNA11 is linked to PLCB1 group (PLCB1, PLCB4, PLCB3, PLCB2) (relation type not given)
- PLCB1 group is linked to Diacylglycerol and D-myo-Inositol 1,4,5-trisphosphate (relation type not given)
- Diacylglycerol is linked to PRKCA/PRKCB/PRKCG, TRPC1/TRPC4/TRPC5 and KCNJ11 group (relation type not given)
- PRKCA/PRKCB/PRKCG is linked to HRAS group (HRAS, KRAS, NRAS, 131810524 [NRAS]) and KCNN1 group (KCNN1, KCNN2, KCNN3, KCNN4) (relation type not given)
- HRAS group is linked to RAF1 (relation type not given)
- RAF1 is linked to MAP2K1/MAP2K2 (relation type not given)
- MAP2K1/MAP2K2 is linked to MAPK1/MAPK3 (relation type not given)
- MAPK1/MAPK3 is linked to GNRH1/131807972 [GNRH] (relation type not given)
- D-myo-Inositol 1,4,5-trisphosphate is linked to ITPR1/ITPR2/ITPR3 (relation type not given)
- ITPR1/ITPR2/ITPR3 is linked to Calcium cation (relation type not given)
- Calcium cation is linked to PRKCA/PRKCB/PRKCG (relation type not given)
- ARRB2/ARRB1 is linked to MAPK1/MAPK3 (relation type not given)
- PIK3R3 group is linked to AKT3/AKT2/AKT1 (relation type not given)
- AKT3/AKT2/AKT1 is linked to GNRH1/131807972 [GNRH] (relation type not given)
- Testosterone is linked to KISS1 (relation type not given)
- Estradiol-17beta is linked to ESR2 and GPER1 (relation type not given)
- ESR2 is linked to CACNA1G, CACNA1H and CACNA1I (relation type not given)

Genes
- PIK3CD (131809015): phosphatidylinositol 4,5-bisphosphate 3-kinase catalytic subunit delta isoform isoform X1 [K00922; EC 2.7.1.153]
- PIK3CB (131824589): phosphatidylinositol 4,5-bisphosphate 3-kinase catalytic subunit beta isoform isoform X1 [K00922; EC 2.7.1.153]
- PIK3CA (131824847): phosphatidylinositol 4,5-bisphosphate 3-kinase catalytic subunit alpha isoform [K00922; EC 2.7.1.153]
- PIK3R3 (131810162): phosphatidylinositol 3-kinase regulatory subunit gamma isoform X1 [K02649]
- PIK3R2 (131823754): phosphatidylinositol 3-kinase regulatory subunit beta [K02649]
- PIK3R1 (131832309): phosphatidylinositol 3-kinase regulatory subunit alpha isoform X1 [K02649]
- PRKCA (131815964): protein kinase C alpha type [K02677; EC 2.7.11.13]
- HRAS (131818337): GTPase HRas isoform X1 [K02833]
- GPER1 (131819831): G-protein coupled estrogen receptor 1 [K04246]
- RAF1 (131824239): RAF proto-oncogene serine/threonine-protein kinase isoform X1 [K04366; EC 2.7.11.1]
- MAP2K1 (131835957): dual specificity mitogen-activated protein kinase kinase 1 isoform X1 [K04368; EC 2.7.12.2]
- MAP2K2 (131823312): dual specificity mitogen-activated protein kinase kinase 2 [K04369; EC 2.7.12.2]
- MAPK1 (131811758): mitogen-activated protein kinase 1 [K04371; EC 2.7.11.24]
- MAPK3 (131820131): mitogen-activated protein kinase 3 [K04371; EC 2.7.11.24]
- ARRB2 (131815763): beta-arrestin-2 [K04439]
- ARRB1 (131840630): beta-arrestin-1 isoform X1 [K04439]
- AKT3 (131815063): RAC-gamma serine/threonine-protein kinase isoform X1 [K04456; EC 2.7.11.1]
- AKT2 (131817507): RAC-beta serine/threonine-protein kinase isoform X1 [K04456; EC 2.7.11.1]
- AKT1 (131837056): RAC-alpha serine/threonine-protein kinase [K04456; EC 2.7.11.1]
- GABBR2 (131812836): gamma-aminobutyric acid type B receptor subunit 2 [K04615]
- GABBR1 (131834858): gamma-aminobutyric acid type B receptor subunit 1 isoform X1 [K04615]
- GNAQ (131812467): guanine nucleotide-binding protein G(q) subunit alpha [K04634]
- GNA11 (131823276): guanine nucleotide-binding protein subunit alpha-11 [K04635]
- CACNA1C (131838359): voltage-dependent L-type calcium channel subunit alpha-1C isoform X1 [K04850]
- CACNA1D (131824037): voltage-dependent L-type calcium channel subunit alpha-1D isoform X1 [K04851]
- CACNA1F (131821118): voltage-dependent L-type calcium channel subunit alpha-1F isoform X1 [K04853]
- CACNA1G (131816125): voltage-dependent T-type calcium channel subunit alpha-1G isoform X1 [K04854]
- CACNA1H (131819432): voltage-dependent T-type calcium channel subunit alpha-1H isoform X1 [K04855]
- CACNA1I (131839502): voltage-dependent T-type calcium channel subunit alpha-1I [K04856]
- CACNA1S (131814910): voltage-dependent L-type calcium channel subunit alpha-1S isoform X1 [K04857]
- KCNN1 (131823750): potassium intermediate/small conductance calcium-activated channel subfamily N member 1 [K04942]
- KCNN2 (131832612): potassium intermediate/small conductance calcium-activated channel subfamily N member 2 [K04943]
- KCNN3 (131814540): potassium intermediate/small conductance calcium-activated channel subfamily N member 3 [K04944]
- KCNN4 (131817526): intermediate conductance calcium-activated potassium channel protein 4 isoform X1 [K04945]
- HCN1 (131831724): hyperpolarization activated cyclic nucleotide-gated potassium channel 1 [K04954]
- HCN2 (131823151): hyperpolarization activated cyclic nucleotide-gated potassium channel 2 [K04955]
- HCN3 (131814942): hyperpolarization activated cyclic nucleotide-gated potassium channel 3 [K04956]
- ITPR1 (131824160): inositol 1,4,5-trisphosphate receptor type 1 isoform X1 [K04958]
- ITPR2 (131838936): inositol 1,4,5-trisphosphate receptor type 2 [K04959]
- ITPR3 (131834230): inositol 1,4,5-trisphosphate receptor type 3 isoform X1 [K04960]
- TRPC1 (131825049): short transient receptor potential channel 1 isoform X1 [K04964]
- TRPC4 (131813911): transient receptor potential cation channel subfamily C member 4 [K04967]
- TRPC5 (131821749): transient receptor potential cation channel subfamily C member 5 [K04968]
- KCNJ3 (131827207): G protein-activated inward rectifier potassium channel 1 isoform X1 [K04997]
- KCNJ5 (131838542): G protein-activated inward rectifier potassium channel 4 [K04999]
- KCNJ6 (131825372): G protein-activated inward rectifier potassium channel 2 [K05000]
- KCNJ9 (131815351): G protein-activated inward rectifier potassium channel 3 [K05002]
- KCNJ11 (131810020): potassium inwardly-rectifying channel subfamily J member 11 [K05004]
- 131807972: LOW QUALITY PROTEIN: progonadoliberin-2 [K05252]
- GNRH1 (131833934): progonadoliberin-1 [K05252]
- PLCB1 (131808069): 1-phosphatidylinositol 4,5-bisphosphate phosphodiesterase beta-1 isoform X1 [K05858; EC 3.1.4.11]
- PLCB4 (131808080): 1-phosphatidylinositol 4,5-bisphosphate phosphodiesterase beta-4 isoform X1 [K05858; EC 3.1.4.11]
- PLCB3 (131814631): 1-phosphatidylinositol 4,5-bisphosphate phosphodiesterase beta-3 [K05858; EC 3.1.4.11]
- PLCB2 (131836105): 1-phosphatidylinositol 4,5-bisphosphate phosphodiesterase beta-2 isoform X1 [K05858; EC 3.1.4.11]
- SPP1 (131830732): osteopontin [K06250]
- KRAS (131838926): GTPase KRas isoform X1 [K07827]
- NRAS (131810307): GTPase NRas isoform X1 [K07828]
- 131810524: LOW QUALITY PROTEIN: GTPase NRas-like [K07828]
- KISS1R (131823171): LOW QUALITY PROTEIN: kiSS-1 receptor [K08374]
- LHB (131818356): lutropin subunit beta [K08521]
- CGA (131833124): glycoprotein hormones alpha chain [K08522]
- ESR2 (131836671): estrogen receptor beta [K08551]
- PRKCB (131819600): protein kinase C beta type isoform X1 [K19662; EC 2.7.11.13]
- PRKCG (131818861): protein kinase C gamma type [K19663; EC 2.7.11.13]
- KISS1 (131815016): metastasis-suppressor KiSS-1 [K23140]
